IMP biosynthesis via de novo pathway in Veillonella montpellierensis DNF00314

Class: Purine metabolism. Proteins placed by automatic annotation (unreviewed entries).

Sub-pathway: IMP from 5-formamido-1-(5-phospho-D-ribosyl)imidazole-4-carboxamide
Step 1 of 1: IMP cyclohydrolase (EC 3.5.4.10); phosphoribosylaminoimidazolecarboxamide formyltransferase (EC 2.1.2.3). Genes: purH (HMPREF0872_08045, A0A096AIU9)
  IMP + H2O = 5-formamido-1-(5-phospho-D-ribosyl)imidazole-4-carboxamide [RHEA:18445]
  (6R)-10-formyltetrahydrofolate + 5-amino-1-(5-phospho-beta-D-ribosyl)imidazole-4-carboxamide = 5-formamido-1-(5-phospho-D-ribosyl)imidazole-4-carboxamide + (6S)-5,6,7,8-tetrahydrofolate [RHEA:22192]

Sub-pathway: N(1)-(5-phospho-D-ribosyl)glycinamide from 5-phospho-alpha-D-ribose 1-diphosphate
Step 1 of 2: amidophosphoribosyltransferase (EC 2.4.2.14). Genes: purF (HMPREF0872_08030, A0A096AH87)
  5-phospho-beta-D-ribosylamine + L-glutamate + diphosphate = 5-phospho-alpha-D-ribose 1-diphosphate + L-glutamine + H2O [RHEA:14905]
Step 2 of 2: phosphoribosylamine--glycine ligase (EC 6.3.4.13). Genes: purD (HMPREF0872_08050, A0A096BUT8)
  5-phospho-beta-D-ribosylamine + glycine + ATP = N(1)-(5-phospho-beta-D-ribosyl)glycinamide + ADP + phosphate + H(+) [RHEA:17453]

Sub-pathway: N(2)-formyl-N(1)-(5-phospho-D-ribosyl)glycinamide from N(1)-(5-phospho-D-ribosyl)glycinamide (10-formyl THF route)
Step 1 of 1: phosphoribosylglycinamide formyltransferase 1 (EC 2.1.2.2). Genes: purN (HMPREF0872_08040, A0A096AI20)
  N(1)-(5-phospho-beta-D-ribosyl)glycinamide + (6R)-10-formyltetrahydrofolate = N(2)-formyl-N(1)-(5-phospho-beta-D-ribosyl)glycinamide + (6S)-5,6,7,8-tetrahydrofolate + H(+) [RHEA:15053]

Sub-pathway: 5-amino-1-(5-phospho-D-ribosyl)imidazole from N(2)-formyl-N(1)-(5-phospho-D-ribosyl)glycinamide
Step 2 of 2: phosphoribosylformylglycinamidine cyclo-ligase (EC 6.3.3.1). Genes: purM (HMPREF0872_08035, A0A096CMG6)
  2-formamido-N(1)-(5-O-phospho-beta-D-ribosyl)acetamidine + ATP = 5-amino-1-(5-phospho-beta-D-ribosyl)imidazole + ADP + phosphate + H(+) [RHEA:23032]

Sub-pathway: 5-amino-1-(5-phospho-D-ribosyl)imidazole-4-carboxylate from 5-amino-1-(5-phospho-D-ribosyl)imidazole (N5-CAIR route)
Step 2 of 2: 5-(carboxyamino)imidazole ribonucleotide mutase (EC 5.4.99.18). Genes: purE (HMPREF0872_08025, A0A096BUT4)
  5-carboxyamino-1-(5-phospho-D-ribosyl)imidazole + H(+) = 5-amino-1-(5-phospho-D-ribosyl)imidazole-4-carboxylate [RHEA:13193]

Sub-pathway: 5-amino-1-(5-phospho-D-ribosyl)imidazole-4-carboxamide from 5-amino-1-(5-phospho-D-ribosyl)imidazole-4-carboxylate
Step 1 of 2: phosphoribosylaminoimidazolesuccinocarboxamide synthase (EC 6.3.2.6). Genes: purC (HMPREF0872_04690, A0A096AK35)
  5-amino-1-(5-phospho-D-ribosyl)imidazole-4-carboxylate + L-aspartate + ATP = (2S)-2-[5-amino-1-(5-phospho-beta-D-ribosyl)imidazole-4-carboxamido]succinate + ADP + phosphate + 2 H(+) [RHEA:22628]
Step 2 of 2: adenylosuccinate lyase (EC 4.3.2.2). Genes: HMPREF0872_04090 (A0A096AKE5)
  N(6)-(1,2-dicarboxyethyl)-AMP = fumarate + AMP [RHEA:16853]
  (2S)-2-[5-amino-1-(5-phospho-beta-D-ribosyl)imidazole-4-carboxamido]succinate = 5-amino-1-(5-phospho-beta-D-ribosyl)imidazole-4-carboxamide + fumarate [RHEA:23920]
